One subsystem of 1986146.3 (emmamglass/ProbioticsAndWomensHealth), a genome-scale metabolic model of Desulfobulbus oralis: 46 reactions.
The model file names no subsystems; reactions are grouped by the subsystem or pathway that their identifiers have in BiGG, VMH, KEGG or MetaCyc, so a group may be only a fragment of its pathway.

- 2 L-Phenylalanine [extracellular] + 2 H+ [extracellular] <=> 2 L-Phenylalanine [cytosol] + 2 H+ [cytosol]. Cotransport of L-phenylalanine and H+, no gene assigned.
- 2 L-Cysteine [extracellular] + 2 H+ [extracellular] <=> 2 H+ [cytosol] + 2 L-Cysteine [cytosol]. Cotransport of L-cysteine and H+, no gene assigned.
- Riboflavin [extracellular] <=> Riboflavin [cytosol]. Riboflavin permease, no gene assigned.
- Oxaloacetate [extracellular] + H+ [extracellular] + 2 Na+ [extracellular] <=> CO2 [cytosol] + Pyruvate [cytosol] + 2 Na+ [cytosol]. Oxaloacetate Decarboxylase (na pump), no gene assigned.
- 2 L-Histidine [extracellular] + 2 H+ [extracellular] <=> 2 H+ [cytosol] + 2 L-Histidine [cytosol]. Cotransport of L-histidine and H+, no gene assigned.
- D-fructose-6-phosphate [extracellular] + 2 Phosphate [extracellular] <=> 2 Phosphate [cytosol] + D-fructose-6-phosphate [cytosol]. Fructose-6-phosphate transport via phosphate antiport, no gene assigned.
- H+ [extracellular] + D-fructose-6-phosphate [extracellular] <=> H+ [cytosol] + D-fructose-6-phosphate [cytosol]. D-Fructose 6-phosphate transport via proton symport, no gene assigned.
- Mg [extracellular] <=> Mg [cytosol]. magnesium transport in/out via permease (no H+) (EC 1.A.35.-.-), no gene assigned.
- Ca2+ [extracellular] <=> Ca2+ [cytosol]. calcium (Ca+2) transport via diffusion (extracellular to periplasm), no gene assigned.
- 2 L-Methionine [extracellular] + 2 H+ [extracellular] <=> 2 L-Methionine [cytosol] + 2 H+ [cytosol]. Cotransport of L-methionine and H+, no gene assigned.
- PAN [extracellular] <=> PAN [cytosol]. Pantothenate transport via diffusion (extracellular to periplasm), no gene assigned.
- Nicotinamide [extracellular] <=> Nicotinamide [cytosol]. Nicotinamide Transport, no gene assigned.
- Nitrite [extracellular] + H+ [extracellular] <=> H+ [cytosol] + Nitrite [cytosol]. Nitrite Transport In Via Proton Symport, Reversible, no gene assigned.
- 3 Menaquinol 8 [extracellular] + H+ [extracellular] + Nitrite [extracellular] => 3 Menaquinone 8 [cytosol] + 2 H2O [cytosol] + NH3 [cytosol]. nitrite Reductase (Menaquinole-8, periplasm), no gene assigned.
- Trithionate [extracellular] + Menaquinol 8 [extracellular] <=> Sulfite [cytosol] + H2S2O3 [cytosol] + Menaquinone 8 [cytosol]. Trithionate Reductase, no gene assigned.
- Phosphoenolpyruvate [cytosol] + D-Fructose [extracellular] => Pyruvate [cytosol] + D-fructose-6-phosphate [cytosol]. Fructose transport via PEP:Pyr PTS (f6p generating) (periplasm), no gene assigned.
- Adenosine [extracellular] <=> Adenosine [cytosol]. adenosine transport via diffusion (extracellular to periplasm), no gene assigned.
- L-Tryptophan [extracellular] <=> L-Tryptophan [cytosol]. tryptophan uptake, no gene assigned.
- BIOT [extracellular] <=> BIOT [cytosol]. TRANS-RXN0-240.cp, no gene assigned.
- D-Fructose [extracellular] <=> D-Fructose [cytosol]. D-fructose transport via diffusion (extracellular to periplasm), no gene assigned.
- Thiamin [extracellular] <=> Thiamin [cytosol]. Thiamine transport via diffusion (extracellular to periplasm), no gene assigned.
- Cytidine [extracellular] + Na+ [extracellular] <=> Cytidine [cytosol] + Na+ [cytosol]. cytidine transport in via sodium symport, no gene assigned.
- L-Proline [extracellular] <=> L-Proline [cytosol]. L-proline transport via diffusion (extracellular to periplasm), no gene assigned.
- 2 L-Leucine [extracellular] + 2 H+ [extracellular] <=> 2 H+ [cytosol] + 2 L-Leucine [cytosol]. Cotransport of L-leucine and H+, no gene assigned.
- 2 Cl- [extracellular] + H+ [extracellular] <=> H+ [cytosol] + 2 Cl- [cytosol]. Chloride/Proton Antiport, no gene assigned.
- Co2+ [extracellular] <=> Co2+ [cytosol]. cobalt (Co+2) transport via diffusion (extracellular to periplasm), no gene assigned.
- L-Proline [extracellular] + H2O [extracellular] + ATP [cytosol] => ADP [cytosol] + Phosphate [cytosol] + H+ [cytosol] + L-Proline [cytosol]. Nonpolar-Amino-Acid-Transporting Atpase (EC 3.6.3.22), no gene assigned.
- Folate [extracellular] <=> Folate [cytosol]. Folate Transport (Plasma Membrane), no gene assigned.
- L-Threonine [extracellular] <=> L-Threonine [cytosol]. L-threonine transport via diffusion (extracellular to periplasm), no gene assigned.
- Oxaloacetate [extracellular] + H+ [extracellular] + Citrate [extracellular] <=> Oxaloacetate [cytosol] + H+ [cytosol] + Citrate [cytosol]. JM_Cre_733, no gene assigned.
- Oxalate [extracellular] + 2 H+ [extracellular] <=> Oxalate [cytosol] + 2 H+ [cytosol]. Oxalate transport via proton symport, no gene assigned.
- Mn2+ [extracellular] <=> Mn2+ [cytosol]. manganese transport in via permease (no H+), no gene assigned.
- Pyridoxol [extracellular] <=> Pyridoxol [cytosol]. Vitamin B6 Transport (Plasma Membrane), no gene assigned.
- 2 L-Alanine [extracellular] + 2 H+ [extracellular] <=> 2 L-Alanine [cytosol] + 2 H+ [cytosol]. Cotransport of L-alanine and H+, no gene assigned.
- Citrulline [extracellular] <=> Citrulline [cytosol]. TRANS-RXN-227.cm, no gene assigned.
- L-Valine [extracellular] + Na+ [extracellular] <=> L-Valine [cytosol] + Na+ [cytosol]. L-Valine Transport In Via Sodium Symport, no gene assigned.
- L-Tyrosine [extracellular] <=> L-Tyrosine [cytosol]. L-tyrosine transport via diffusion (extracellular to periplasm), no gene assigned.
- 2 NADPH [cytosol] + O2 [cytosol] + 14 H+ [cytosol] => 2 H2O [extracellular] + 2 NADP [cytosol] + 12 H+ [extracellular]. Light_rxn_1, no gene assigned.
- H+ [extracellular] + L-Isoleucine [extracellular] <=> H+ [cytosol] + L-Isoleucine [cytosol]. Trans-Rxnbwi-115637.Ce.Maizeexp.Ile_Ile, no gene assigned.
- L-Lysine [extracellular] <=> L-Lysine [cytosol]. L-lysine transport via diffusion (extracellular to periplasm), no gene assigned.
- L-Arginine [extracellular] + L-Glutamine [extracellular] <=> L-Arginine [cytosol] + L-Glutamine [cytosol]. sodium independent glutamine/arginine exchange, no gene assigned.
- H+ [extracellular] + L-Asparagine [extracellular] <=> H+ [cytosol] + L-Asparagine [cytosol]. Trans-Rxnbwi-115637.Ce.Maizeexp.Asn_Asn, no gene assigned.
- 2 L-Serine [extracellular] + 2 H+ [extracellular] <=> 2 L-Serine [cytosol] + 2 H+ [cytosol]. Cotransport of L-serine and H+, no gene assigned.
- D-Glucose [extracellular] + Phosphoenolpyruvate [cytosol] => Pyruvate [cytosol] + D-glucose-6-phosphate [cytosol]. D-Glucose Transport Via Pep:Pyr Pts, no gene assigned.
- 2 Glycine [extracellular] + 2 H+ [extracellular] <=> 2 Glycine [cytosol] + 2 H+ [cytosol]. Cotransport of L-glycine and H+, no gene assigned.
- L-Glutamate [extracellular] + L-Aspartate [extracellular] <=> L-Glutamate [cytosol] + L-Aspartate [cytosol]. aspartate-glutamate peroxisomal shuttle, no gene assigned.

Subsystem: Transport